One subsystem of EMBL GEMs Corynebacterium bovis DSM 20582 CIP 54 80, a genome-scale metabolic model of Corynebacterium bovis DSM 20582 CIP 54 80: 93 reactions and 30 genes.
The model file names no subsystems; reactions are grouped by the subsystem or pathway that their identifiers have in BiGG, VMH, KEGG or MetaCyc, so a group may be only a fragment of its pathway.

1. 1,2 diacylglycerol transport via flipping (periplasm to cytoplasm, n-C16:0)
   1,2-Diacyl-sn-glycerol (dihexadecanoyl, n-C16:0) [periplasm] => 1,2-Diacyl-sn-glycerol (dihexadecanoyl, n-C16:0) [cytosol]

2. (R)-Propane-1,2-diol facilitated transport (periplasm)
   (R)-Propane-1,2-diol [periplasm] <=> (R)-Propane-1,2-diol [cytosol]

3. 2-Acyl-sn-glycero-3-phosphoethanolamine (n-C12:0) transporter via facilitated diffusion (periplasm)
   2-Acyl-sn-glycero-3-phosphoethanolamine (n-C12:0) [periplasm] => 2-Acyl-sn-glycero-3-phosphoethanolamine (n-C12:0) [cytosol]

4. 2-Acyl-sn-glycero-3-phosphoethanolamine (n-C14:0) transporter via facilitated diffusion (periplasm)
   2-Acyl-sn-glycero-3-phosphoethanolamine (n-C14:0) [periplasm] => 2-Acyl-sn-glycero-3-phosphoethanolamine (n-C14:0) [cytosol]

5. 2-Acyl-sn-glycero-3-phosphoethanolamine (n-C14:1) transporter via facilitated diffusion (periplasm)
   2-Acyl-sn-glycero-3-phosphoethanolamine (n-C14:1) [periplasm] => 2-Acyl-sn-glycero-3-phosphoethanolamine (n-C14:1) [cytosol]

6. 2-Acyl-sn-glycero-3-phosphoethanolamine (n-C16:0) transporter via facilitated diffusion (periplasm)
   2-Acyl-sn-glycero-3-phosphoethanolamine (n-C16:0) [periplasm] => 2-Acyl-sn-glycero-3-phosphoethanolamine (n-C16:0) [cytosol]

7. 2-Acyl-sn-glycero-3-phosphoethanolamine (n-C16:1) transporter via facilitated diffusion (periplasm)
   2-Acyl-sn-glycero-3-phosphoethanolamine (n-C16:1) [periplasm] => 2-Acyl-sn-glycero-3-phosphoethanolamine (n-C16:1) [cytosol]

8. 2-Acyl-sn-glycero-3-phosphoethanolamine (n-C18:0) transporter via facilitated diffusion (periplasm)
   2-Acyl-sn-glycero-3-phosphoethanolamine (n-C18:0) [periplasm] => 2-Acyl-sn-glycero-3-phosphoethanolamine (n-C18:0) [cytosol]

9. 2-Acyl-sn-glycero-3-phosphoethanolamine (n-C18:1) transporter via facilitated diffusion (periplasm)
   2-Acyl-sn-glycero-3-phosphoethanolamine (n-C18:1) [periplasm] => 2-Acyl-sn-glycero-3-phosphoethanolamine (n-C18:1) [cytosol]

10. 2-Acyl-sn-glycero-3-phosphoglycerol (n-C12:0) transporter via facilitated diffusion (periplasm)
   2-Acyl-sn-glycero-3-phosphoglycerol (n-C12:0) [periplasm] => 2-Acyl-sn-glycero-3-phosphoglycerol (n-C12:0) [cytosol]

11. 2-Acyl-sn-glycero-3-phosphoglycerol (n-C14:0) transporter via facilitated diffusion (periplasm)
   2-Acyl-sn-glycero-3-phosphoglycerol (n-C14:0) [periplasm] => 2-Acyl-sn-glycero-3-phosphoglycerol (n-C14:0) [cytosol]

12. 2-Acyl-sn-glycero-3-phosphoglycerol (n-C14:1) transporter via facilitated diffusion (periplasm)
   2-Acyl-sn-glycero-3-phosphoglycerol (n-C14:1) [periplasm] => 2-Acyl-sn-glycero-3-phosphoglycerol (n-C14:1) [cytosol]

13. 2-Acyl-sn-glycero-3-phosphoglycerol (n-C16:1) transporter via facilitated diffusion (periplasm)
   2-Acyl-sn-glycero-3-phosphoglycerol (n-C16:1) [periplasm] => 2-Acyl-sn-glycero-3-phosphoglycerol (n-C16:1) [cytosol]

14. 2-Acyl-sn-glycero-3-phosphoglycerol (n-C18:0) transporter via facilitated diffusion (periplasm)
   2-Acyl-sn-glycero-3-phosphoglycerol (n-C18:0) [periplasm] => 2-Acyl-sn-glycero-3-phosphoglycerol (n-C18:0) [cytosol]

15. 2-Acyl-sn-glycero-3-phosphoglycerol (n-C18:1) transporter via facilitated diffusion (periplasm)
   2-Acyl-sn-glycero-3-phosphoglycerol (n-C18:1) [periplasm] => 2-Acyl-sn-glycero-3-phosphoglycerol (n-C18:1) [cytosol]

16. 3,4DHBZ1t LPAREN pp RPAREN
   H+ [periplasm] + 3,4-Dihydroxybenzoate [periplasm] <=> H+ [cytosol] + 3,4-Dihydroxybenzoate [cytosol]
   Genes: WP_010271533.1

17. 3OXOADPt LPAREN pp RPAREN
   H+ [periplasm] + 3-Oxoadipate [periplasm] <=> H+ [cytosol] + 3-Oxoadipate [cytosol]
   Genes: CXF46_RS05295

18. 4 hydroxyphenylacetate transport in via proton symport periplasm
   H+ [periplasm] + 4-Hydroxyphenylacetate [periplasm] => H+ [cytosol] + 4-Hydroxyphenylacetate [cytosol]
   Genes: CXF46_RS05775 or CXF46_RS07705

19. Na+/Acetate symport (periplasm)
   Acetate [periplasm] + Sodium [periplasm] <=> Acetate [cytosol] + Sodium [cytosol]
   Genes: WP_010265830.1

20. 2-oxoglutarate reversible transport via symport (periplasm)
   2-Oxoglutarate [periplasm] + H+ [periplasm] <=> 2-Oxoglutarate [cytosol] + H+ [cytosol]
   Genes: CXF46_RS05295

21. L-alanine transport in via proton symport (periplasm)
   L-Alanine [periplasm] + H+ [periplasm] => L-Alanine [cytosol] + H+ [cytosol]
   Genes: CXF46_RS09365

22. L-arabinose transport via proton antiport (periplasm)
   L-Arabinose [cytosol] + H+ [periplasm] => H+ [cytosol] + L-Arabinose [periplasm]
   Genes: CXF46_RS02810

23. Arsenite transporter via sodium antiport (periplasm)
   Arsenite [cytosol] + Sodium [periplasm] => Sodium [cytosol] + Arsenite [periplasm]
   Genes: WP_083826059.1

24. L-asparate transport via proton symport (3 H) (periplasm)
   L-Aspartate [periplasm] + 3 H+ [periplasm] => L-Aspartate [cytosol] + 3 H+ [cytosol]
   Genes: CXF46_RS06955

25. Beta-alanine transport in via proton symport (periplasm)
   Beta-Alanine [periplasm] + H+ [periplasm] => Beta-Alanine [cytosol] + H+ [cytosol]
   Genes: CXF46_RS09365

26. Catechol transport via diffusion   periplasm
   Catechol [periplasm] <=> Catechol [cytosol]

27. Choline transport via proton symport (periplasm)
   Choline [periplasm] + H+ [periplasm] => Choline [cytosol] + H+ [cytosol]
   Genes: WP_010274548.1

28. L-carnitine outward transport (H+ antiport)
   L-Carnitine [periplasm] + H+ [periplasm] <=> L-Carnitine [cytosol] + H+ [cytosol]
   Genes: WP_043360871.1

29. Crotonobetaine transport via ABC system (periplasm)
   ATP [cytosol] + H2O [cytosol] + Crotonobetaine [periplasm] => ADP [cytosol] + Crotonobetaine [cytosol] + H+ [cytosol] + Phosphate [cytosol]

30. Cronobetaine outward transport (H+ antiport)
   Crotonobetaine [periplasm] + H+ [periplasm] <=> Crotonobetaine [cytosol] + H+ [cytosol]
   Genes: WP_043360871.1

31. D-alanine transport in via proton symport (periplasm)
   D-Alanine [periplasm] + H+ [periplasm] => D-Alanine [cytosol] + H+ [cytosol]
   Genes: CXF46_RS09365

32. D-serine transport in via proton symport (periplasm)
   H+ [periplasm] + D-Serine [periplasm] => H+ [cytosol] + D-Serine [cytosol]
   Genes: CXF46_RS09365

33. Iron (II) transport via ABC system (GTP) (periplasm)
   GTP [cytosol] + H2O [cytosol] + Fe2+ [periplasm] => Fe2+ [cytosol] + GDP [cytosol] + H+ [cytosol] + Phosphate [cytosol]
   Genes: WP_029157875.1

34. Iron (III) transport via ABC system (GTP) (periplasm)
   GTP [cytosol] + H2O [cytosol] + Fe3+ [periplasm] => Fe3+ [cytosol] + GDP [cytosol] + H+ [cytosol] + Phosphate [cytosol]
   Genes: WP_029157875.1

35. Enterochelin transport2 via ABC system periplasm
   ATP [cytosol] + Enterochelin [cytosol] + H2O [cytosol] => ADP [cytosol] + H+ [cytosol] + Phosphate [cytosol] + Enterochelin [periplasm]
   Genes: WP_010264903.1

36. Enterochelin transport (secretion)
   Enterochelin [cytosol] + H+ [periplasm] => H+ [cytosol] + Enterochelin [periplasm]
   Genes: CXF46_RS04745

37. D-fructuronate transport via proton symport, reversible (periplasm)
   D-Fructuronate [periplasm] + H+ [periplasm] <=> D-Fructuronate [cytosol] + H+ [cytosol]

38. Fumarate transport via proton symport (3 H) (periplasm)
   Fumarate [periplasm] + 3 H+ [periplasm] => Fumarate [cytosol] + 3 H+ [cytosol]
   Genes: CXF46_RS06955

39. Succinate:fumarate antiporter (periplasm)
   Succinate [cytosol] + Fumarate [periplasm] <=> Fumarate [cytosol] + Succinate [periplasm]
   Genes: CXF46_RS06955

40. Succintate transport via proton symport (3 H) (periplasm)
   3 H+ [periplasm] + Succinate [periplasm] => 3 H+ [cytosol] + Succinate [cytosol]
   Genes: CXF46_RS06955

41. D-galactose transport in via proton symport (periplasm)
   D-Galactose [periplasm] + H+ [periplasm] => D-Galactose [cytosol] + H+ [cytosol]
   Genes: WP_050798228.1

42. D-glucose transport in via proton symport (periplasm)
   D-Glucose [periplasm] + H+ [periplasm] => D-Glucose [cytosol] + H+ [cytosol]
   Genes: WP_050798228.1

43. D-glucuronate transport via proton symport, reversible (periplasm)
   D-Glucuronate [periplasm] + H+ [periplasm] <=> D-Glucuronate [cytosol] + H+ [cytosol]
   Genes: WP_050798228.1

44. Glycine betaine transport via proton symport (periplasm)
   Glycine betaine [periplasm] + H+ [periplasm] => Glycine betaine [cytosol] + H+ [cytosol]
   Genes: WP_043360871.1

45. Glycolate transport via sodium symport (periplasm)
   Glycolate [periplasm] + Sodium [periplasm] => Glycolate [cytosol] + Sodium [cytosol]
   Genes: WP_010265830.1

46. Glycerol transport via channel (periplasm)
   Glycerol [cytosol] <=> Glycerol [periplasm]
   Genes: none (spontaneous)

47. Glycine transport in via proton symport (periplasm)
   Glycine [periplasm] + H+ [periplasm] => Glycine [cytosol] + H+ [cytosol]
   Genes: CXF46_RS09365

48. H2O transport via diffusion (periplasm)
   H2O [periplasm] <=> H2O [cytosol]
   Genes: none (spontaneous)

49. Hydrogen transport diffusion (periplasm)
   H2 [periplasm] <=> H2 [cytosol]
   Genes: none (spontaneous)

50. Hexanoate transport via proton symport, reversible (periplasm)
   H+ [periplasm] + Hexanoate (n-C6:0) [periplasm] <=> H+ [cytosol] + Hexanoate (n-C6:0) [cytosol]

51. Na+/myo-inositol symporter (periplasm)
   Myo-Inositol [periplasm] + Sodium [periplasm] => Myo-Inositol [cytosol] + Sodium [cytosol]
   Genes: CXF46_RS06495

52. Lactose transport via proton aniport (periplasm)
   Lactose [cytosol] + H+ [periplasm] => H+ [cytosol] + Lactose [periplasm]
   Genes: CXF46_RS02810

53. Malate transport via proton symport (3 H) (periplasm)
   3 H+ [periplasm] + L-Malate [periplasm] => 3 H+ [cytosol] + L-Malate [cytosol]
   Genes: CXF46_RS06955

54. Manganese (Mn+2) transport in via proton symport (periplasm)
   H+ [periplasm] + Mn2+ [periplasm] => H+ [cytosol] + Mn2+ [cytosol]
   Genes: WP_083825995.1

55. Phenylacetic acid transport via sodium symport MSF
   Sodium [periplasm] + Phenylacetic acid [periplasm] <=> Sodium [cytosol] + Phenylacetic acid [cytosol]
   Genes: WP_010265830.1

56. Phosphatidylethanolamine transport via ABC system (n-C12:0, periplasm)
   ATP [cytosol] + H2O [cytosol] + Phosphatidylethanolamine (didodecanoyl, n-C12:0) [cytosol] => ADP [cytosol] + H+ [cytosol] + Phosphate [cytosol] + Phosphatidylethanolamine (didodecanoyl, n-C12:0) [periplasm]
   Genes: CXF46_RS08735 or CXF46_RS05385

57. Phosphatidylethanolamine transport via ABC system (n-C14:0, periplasm)
   ATP [cytosol] + H2O [cytosol] + Phosphatidylethanolamine (ditetradecanoyl, n-C14:0) [cytosol] => ADP [cytosol] + H+ [cytosol] + Phosphate [cytosol] + Phosphatidylethanolamine (ditetradecanoyl, n-C14:0) [periplasm]
   Genes: CXF46_RS08735

58. Phosphatidylethanolamine transport via ABC system (n-C14:1, periplasm)
   ATP [cytosol] + H2O [cytosol] + Phosphatidylethanolamine (ditetradec-7-enoyl, n-C14:1) [cytosol] => ADP [cytosol] + H+ [cytosol] + Phosphate [cytosol] + Phosphatidylethanolamine (ditetradec-7-enoyl, n-C14:1) [periplasm]
   Genes: CXF46_RS08735

59. Phosphatidylethanolamine transport via ABC system (n-C16:0, periplasm)
   ATP [cytosol] + H2O [cytosol] + Phosphatidylethanolamine (dihexadecanoyl, n-C16:0) [cytosol] => ADP [cytosol] + H+ [cytosol] + Phosphate [cytosol] + Phosphatidylethanolamine (dihexadecanoyl, n-C16:0) [periplasm]
   Genes: CXF46_RS08735 or CXF46_RS05385

60. Phosphatidylethanolamine transport via ABC system (n-C16:1, periplasm)
   ATP [cytosol] + H2O [cytosol] + Phosphatidylethanolamine (dihexadec-9enoyl, n-C16:1) [cytosol] => ADP [cytosol] + H+ [cytosol] + Phosphate [cytosol] + Phosphatidylethanolamine (dihexadec-9enoyl, n-C16:1) [periplasm]
   Genes: CXF46_RS08735 or CXF46_RS05385

61. Phosphatidylethanolamine transport via ABC system (n-C18:0, periplasm)
   ATP [cytosol] + H2O [cytosol] + Phosphatidylethanolamine (dioctadecanoyl, n-C18:0) [cytosol] => ADP [cytosol] + H+ [cytosol] + Phosphate [cytosol] + Phosphatidylethanolamine (dioctadecanoyl, n-C18:0) [periplasm]
   Genes: CXF46_RS08735 or CXF46_RS05385

62. Phosphatidylethanolamine transport via ABC system (n-C18:1, periplasm)
   ATP [cytosol] + H2O [cytosol] + Phosphatidylethanolamine (dioctadec-11-enoyl, n-C18:1) [cytosol] => ADP [cytosol] + H+ [cytosol] + Phosphate [cytosol] + Phosphatidylethanolamine (dioctadec-11-enoyl, n-C18:1) [periplasm]
   Genes: CXF46_RS08735 or CXF46_RS05385

63. Phosphatidylglycerol transport via ABC system (n-C12:0, periplasm)
   ATP [cytosol] + H2O [cytosol] + Phosphatidylglycerol (didodecanoyl, n-C12:0) [cytosol] => ADP [cytosol] + H+ [cytosol] + Phosphate [cytosol] + Phosphatidylglycerol (didodecanoyl, n-C12:0) [periplasm]
   Genes: CXF46_RS08735

64. Phosphatidylglycerol transport via ABC system (n-C14:0, periplasm)
   ATP [cytosol] + H2O [cytosol] + Phosphatidylglycerol (ditetradecanoyl, n-C14:0) [cytosol] => ADP [cytosol] + H+ [cytosol] + Phosphate [cytosol] + Phosphatidylglycerol (ditetradecanoyl, n-C14:0) [periplasm]
   Genes: CXF46_RS08735

65. Phosphatidylglycerol transport via ABC system (n-C14:1, periplasm)
   ATP [cytosol] + H2O [cytosol] + Phosphatidylglycerol (ditetradec-7-enoyl, n-C14:1) [cytosol] => ADP [cytosol] + H+ [cytosol] + Phosphate [cytosol] + Phosphatidylglycerol (ditetradec-7-enoyl, n-C14:1) [periplasm]
   Genes: CXF46_RS08735

66. Phosphatidylglycerol transport via ABC system (n-C16:0, periplasm)
   ATP [cytosol] + H2O [cytosol] + Phosphatidylglycerol (dihexadecanoyl, n-C16:0) [cytosol] => ADP [cytosol] + H+ [cytosol] + Phosphate [cytosol] + Phosphatidylglycerol (dihexadecanoyl, n-C16:0) [periplasm]
   Genes: CXF46_RS08735

67. Phosphatidylglycerol transport via ABC system (n-C16:1, periplasm)
   ATP [cytosol] + H2O [cytosol] + Phosphatidylglycerol (dihexadec-9-enoyl, n-C16:1) [cytosol] => ADP [cytosol] + H+ [cytosol] + Phosphate [cytosol] + Phosphatidylglycerol (dihexadec-9-enoyl, n-C16:1) [periplasm]
   Genes: CXF46_RS08735

68. Phosphatidylglycerol transport via ABC system (n-C18:0, periplasm)
   ATP [cytosol] + H2O [cytosol] + Phosphatidylglycerol (dioctadecanoyl, n-C18:0) [cytosol] => ADP [cytosol] + H+ [cytosol] + Phosphate [cytosol] + Phosphatidylglycerol (dioctadecanoyl, n-C18:0) [periplasm]
   Genes: CXF46_RS08735

69. Phosphatidylglycerol transport via ABC system (n-C18:1, periplasm)
   ATP [cytosol] + H2O [cytosol] + Phosphatidylglycerol (dioctadec-11-enoyl, n-C18:1) [cytosol] => ADP [cytosol] + H+ [cytosol] + Phosphate [cytosol] + Phosphatidylglycerol (dioctadec-11-enoyl, n-C18:1) [periplasm]
   Genes: CXF46_RS08735

70. Phosphatidylglycerophosphate transport via ABC system (n-C16:0, periplasm)
   ATP [cytosol] + H2O [cytosol] + Phosphatidylglycerophosphate (dihexadecanoyl, n-C16:0) [cytosol] => ADP [cytosol] + H+ [cytosol] + Phosphate [cytosol] + Phosphatidylglycerophosphate (dihexadecanoyl, n-C16:0) [periplasm]
   Genes: CXF46_RS08735 or CXF46_RS05385

71. Protoheme transport via ABC system (periplasm), EC 3.6.3.41
   ATP [cytosol] + H2O [cytosol] + Protoheme [cytosol] => ADP [cytosol] + H+ [cytosol] + Phosphate [cytosol] + Protoheme [periplasm]

72. L-proline reversible transport via proton symport (periplasm)
   H+ [periplasm] + L-Proline [periplasm] <=> H+ [cytosol] + L-Proline [cytosol]
   Genes: CXF46_RS01405 or WP_043360871.1

73. Salmochelin S4 transport via ABC system periplasm
   ATP [cytosol] + H2O [cytosol] + Salmochelin-S4 [cytosol] => ADP [cytosol] + H+ [cytosol] + Phosphate [cytosol] + Salmochelin-S4 [periplasm]
   Genes: WP_010264903.1

74. Shikimate transport in via proton symport (periplasm)
   H+ [periplasm] + Shikimate [periplasm] => H+ [cytosol] + Shikimate [cytosol]
   Genes: CXF46_RS03640 or WP_010270470.1

75. Urea transport via facilitate diffusion (periplasm)
   Urea [periplasm] <=> Urea [cytosol]
   Genes: WP_010269923.1

76. L-arginine transport via ABC system (periplasm), EC 3.6.3.21
   ATP [cytosol] + H2O [cytosol] + L-Arginine [periplasm] => ADP [cytosol] + L-Arginine [cytosol] + H+ [cytosol] + Phosphate [cytosol]
   Genes: CXF46_RS06305 and WP_010264868.1

77. Arginine/ornithine antiporter (periplasm)
   Ornithine [cytosol] + L-Arginine [periplasm] <=> L-Arginine [cytosol] + Ornithine [periplasm]
   Genes: CXF46_RS08745

78. L-arginine transport out via proton antiport (cytoplasm to periplasm)
   L-Arginine [cytosol] + H+ [periplasm] => H+ [cytosol] + L-Arginine [periplasm]

79. Ornithine transport via ABC system (periplasm), EC 3.6.3.21
   ATP [cytosol] + H2O [cytosol] + Ornithine [periplasm] => ADP [cytosol] + H+ [cytosol] + Ornithine [cytosol] + Phosphate [cytosol]

80. Arsenate reversible transport via symport (periplasm)
   H+ [periplasm] + Arsenate [periplasm] <=> Arsenate [cytosol] + H+ [cytosol]

81. Arsenate transporter via sodium antiport (periplasm)
   Arsenate [cytosol] + Sodium [periplasm] => Sodium [cytosol] + Arsenate [periplasm]
   Genes: WP_083826059.1

82. D-carnitine outward transport (H+ antiport)
   D-Carnitine [periplasm] + H+ [periplasm] <=> D-Carnitine [cytosol] + H+ [cytosol]
   Genes: WP_043360871.1

83. L-carnitine/D-carnitine antiporter (periplasm)
   D-Carnitine [cytosol] + L-Carnitine [periplasm] => L-Carnitine [cytosol] + D-Carnitine [periplasm]

84. D-arabinose transport via proton symport (periplasm)
   H+ [periplasm] + D Arabinose [periplasm] => H+ [cytosol] + D Arabinose [cytosol]

85. D-arabinose transport via proton antiport (periplasm)
   H+ [periplasm] + D Arabinose [cytosol] => H+ [cytosol] + D Arabinose [periplasm]
   Genes: CXF46_RS04565 or CXF46_RS02810

86. Glutathione export via ABC system (cytoplasm to periplasm)
   ATP [cytosol] + Reduced glutathione [cytosol] + H2O [cytosol] => ADP [cytosol] + H+ [cytosol] + Phosphate [cytosol] + Reduced glutathione [periplasm]
   Genes: WP_010275228.1

87. Reduced glutathione via ABC system (periplasm)
   ATP [cytosol] + H2O [cytosol] + Reduced glutathione [periplasm] => ADP [cytosol] + Reduced glutathione [cytosol] + H+ [cytosol] + Phosphate [cytosol]

88. L-lysine transport via ABC system (periplasm), EC 3.6.3.21
   ATP [cytosol] + H2O [cytosol] + L-Lysine [periplasm] => ADP [cytosol] + H+ [cytosol] + L-Lysine [cytosol] + Phosphate [cytosol]
   Genes: CXF46_RS06305 and WP_010264868.1

89. L-lysine transport out via proton antiport (cytoplasm to periplasm)
   L-Lysine [cytosol] + H+ [periplasm] => H+ [cytosol] + L-Lysine [periplasm]
   Genes: WP_010271760.1

90. Melibiose transport in via symport (periplasm)
   H+ [periplasm] + Melibiose [periplasm] => H+ [cytosol] + Melibiose [cytosol]

91. Melibiose transport in via antiport (periplasm)
   Melibiose [cytosol] + H+ [periplasm] => H+ [cytosol] + Melibiose [periplasm]
   Genes: CXF46_RS02810

92. L-threonine efflux transport via proton antiport (periplasm)
   L-Threonine [cytosol] + H+ [periplasm] => H+ [cytosol] + L-Threonine [periplasm]
   Genes: WP_083826109.1

93. L-threonine reversible transport via proton symport (periplasm)
   H+ [periplasm] + L-Threonine [periplasm] <=> H+ [cytosol] + L-Threonine [cytosol]

Subsystem: Transport, Inner Membrane